Streptomycin biosynthesis in unclassified Muribaculaceae (metagenomic species pangenome msp_1272)
Subsystem of Gut microbiome atlas model msp_1272, a genome-scale metabolic model of unclassified Muribaculaceae (metagenomic species pangenome msp_1272). It holds 5 reactions.
The model file names no subsystems; reactions are grouped by the subsystem or pathway that their identifiers have in BiGG, VMH, KEGG or MetaCyc, so a group may be only a fragment of its pathway.

1. ATP:D-glucose 6-phosphotransferase, EC 2.7.1.1, 2.7.1.2
   ATP + D-Glucose -> ADP + D-glucose-6-phosphate  (cytosol)

2. 1D-myo-Inositol 3-phosphate phosphahydrolase, EC 3.1.3.25
   H2O + Inositol 3-phosphate -> Phosphate + H+ + L-Inositol  (cytosol)

3. dTTP:alpha-D-glucose-1-phosphate thymidylyltransferase, EC 2.7.7.24, 2.7.7.33
   Glucose-1-phosphate + TTP <-> PPi + dTDPglucose  (cytosol)

4. dTDPglucose 4,6-hydro-lyase, EC 4.2.1.46
   dTDPglucose -> H2O + dTDP-4-oxo-6-deoxy-D-glucose  (cytosol)

5. dTDP-4-dehydro-6-deoxy-D-glucose 3,5-epimerase, EC 5.1.3.13
   dTDP-4-oxo-6-deoxy-D-glucose <-> dTDP-4-oxo-L-rhamnose  (cytosol)